Organism: Klebsiella aerogenes KCTC 2190. Proteins placed by automatic annotation (unreviewed entries).

Other members. Genes: arnT (EAE_05680, A0A0H3FTG0)

Pathway: 4-amino-4-deoxy-beta-L-arabinose-lipid A biosynthesis (lipopolysaccharide metabolism) in Klebsiella aerogenes KCTC 2190.
